MapMan bin: RNA biosynthesis > organelle machinery > RNA polymerase activities > plastid-encoded RNA polymerase (PEP) complex > regulatory co-factor components > component TAC7
Species: Ananas comosus
Database: MapMan bin assignment (PLAZA 5.0)
Identifier: 15.6.1.2.3.2
Parent bin: RNA biosynthesis > organelle machinery > RNA polymerase activities > plastid-encoded RNA polymerase (PEP) complex > regulatory co-factor components

Genes assigned to this bin (1):
- Aco021812
